Organism: Zea mays
Source: MapMan bin assignment (PLAZA 5.0)

Genes assigned to this bin (1):
- LOC103640656 (serine/threonine-protein kinase BLUS1)

MapMan bin: External stimuli response > light > UV-A/blue light > phototropin-mediated photoperception > regulator kinase (BLUS)
Identifier: 26.1.2.2.2
Parent bin: External stimuli response > light > UV-A/blue light > phototropin-mediated photoperception
